Organism: Cenchrus purpureus
Source: MapMan bin assignment (PLAZA 5.0)

Genes assigned to this bin (3):
- GWHGAORA027253
- GWHGAORA027160
- GWHGAORA055580

MapMan bin: Lipid metabolism > glycerolipid biosynthesis > phosphatidylglycerol > phosphatidylglycerophosphate synthase (PGPS)
Identifier: 5.2.7.2
Parent bin: Lipid metabolism > glycerolipid biosynthesis > phosphatidylglycerol
